Organism: Nitrospirillum iridis. Proteins placed by automatic annotation (unreviewed entries).

Other members. Genes: acpP (FHS74_001845, A0A7X0AWD5)

Pathway: KDO(2)-lipid A biosynthesis (glycolipid biosynthesis) in Nitrospirillum iridis.
